Pathway: Starch and sucrose metabolism - Leucobacter rhizosphaerae
KEGG pathway lrp00500
Organism: Leucobacter rhizosphaerae (Prokaryotes > Bacteria > Actinomycetota > Leucobacter)
Derived from the reference map by orthology, which does not show that the pathway is active here.
Class: Metabolism > Carbohydrate metabolism

[Reactions]
- D-Glucose 1-phosphate => UDP-glucose. UTP + D-Glucose 1-phosphate <=> Diphosphate + UDP-glucose (R00289, EC 2.7.7.9). Catalysed by UTP--glucose-1-phosphate uridylyltransferase: MUN76_13200.
- D-Glucose => D-Glucose 6-phosphate. ATP + D-Glucose <=> ADP + D-Glucose 6-phosphate (R00299, EC 2.7.1.2). Catalysed by glucokinase: MUN76_07195.
- D-Glucose 6-phosphate <=> D-Fructose 6-phosphate (R00771, EC 5.3.1.9). Catalysed by glucose-6-phosphate isomerase: MUN76_02980.
- UDP-glucose + D-Glucose 6-phosphate => alpha,alpha'-Trehalose 6-phosphate. UDP-glucose + alpha-D-Glucose 6-phosphate <=> UDP + alpha,alpha'-Trehalose 6-phosphate (R02737, EC 2.4.1.15). Catalysed by trehalose 6-phosphate synthase/phosphatase: MUN76_14150.
- alpha,alpha'-Trehalose 6-phosphate => alpha,alpha-Trehalose. alpha,alpha'-Trehalose 6-phosphate + H2O <=> alpha,alpha-Trehalose + Orthophosphate (R02778, EC 3.1.3.12). Catalysed by trehalose 6-phosphate synthase/phosphatase: MUN76_14150.
